RNA biosynthesis > organelle machinery > RNA polymerase activities > plastid-encoded RNA polymerase (PEP) complex > essential co-factor components > component PAP1/TAC3
Lotus japonicus, MapMan bin assignment (MapMan store resource 543)

Identifier: 15.6.1.2.2.1
Parent bin: RNA biosynthesis > organelle machinery > RNA polymerase activities > plastid-encoded RNA polymerase (PEP) complex > essential co-factor components

Genes assigned to this bin (1):
- lotjagi5g1v0205300
